Sulfur metabolism - Glycine max (soybean)
KEGG pathway gmx00920
Organism: Glycine max (soybean) (Eukaryotes > Plants > Eudicots > Pea family)
Projected from a reference pathway through KEGG orthologs, so not all of it need apply to this organism.
Class: Metabolism > Energy metabolism

Sulfur is an essential element for life and the metabolism of organic sulfur compounds plays an important role in the global sulfur cycle. Sulfur occurs in various oxidation states ranging from +6 in sulfate to -2 in sulfide (H2S). Sulfate reduction can occur in both an energy consuming assimilatory pathway and an energy producing dissimilatory pathway. The assimilatory pathway, which is found in a wide range of organisms, produces reduced sulfur compounds for the biosynthesis of S-containing amino acids and does not lead to direct excretion of sulfide. In the dissimilatory pathway, which is restricted to obligatory anaerobic bacterial and archaeal lineages, sulfate (or sulfur) is the terminal electron acceptor of the respiratory chain producing large quantities of inorganic sulfide. Both pathways start from the activation of sulfate by reaction with ATP to form adenylyl sulfate (APS). In the assimilatory pathway APS is converted to 3'-phosphoadenylyl sulfate (PAPS) and then reduced to sulfite, and sulfite is further reduced to sulfide by the assimilatory sulfite reductase. In the dissimilatory pathway APS is directly reduced to sulfite, and sulfite is further reduced to sulfide by the dissimilatory sulfite reductase. The capacity for oxidation of sulfur is quite widespread among bacteria and archaea, comprising phototrophs and chemolithoautotrophs. The SOX (sulfur-oxidation) system is a well-known sulfur oxidation pathway and is found in both photosynthetic and non-photosynthetic sulfur-oxidizing bacteria. Green sulfur bacteria and purple sulfur bacteria carry out anoxygenic photosynthesis with reduced sulfur compounds such as sulfide and elemental sulfur, as well as thiosulfate (in some species with the SOX system), as the electron donor for photoautotrophic growth. In some chemolithoautotrophic sulfur oxidizers (such as Thiobacillus denitrificans), it has been suggested that dissimilatory sulfur reduction enzymes operate in the reverse direction, forming a sulfur oxidation pathway from sulfite to APS and then to sulfate.

Assimilatory sulfate reduction, plants, sulfate => H2S (module M00987, complete in this genome)
1. Sulfate <=> Adenylyl sulfate. ATP + Sulfate <=> Diphosphate + Adenylyl sulfate (R00529, EC 2.7.7.4). Catalysed by 3'-phosphoadenosine 5'-phosphosulfate synthase: 100805275, 100817530, 547634.
2. Adenylyl sulfate => Sulfite. AMP + Sulfite + Glutathione disulfide <=> Adenylyl sulfate + 2 Glutathione (R05717, EC 1.8.4.9). Catalysed by adenylyl-sulfate reductase (glutathione): 100799978, 100819536, 547630.
3. Sulfite <=> Hydrogen sulfide. Hydrogen sulfide + 6 Oxidized ferredoxin + 3 H2O <=> Sulfite + 6 Reduced ferredoxin + 6 H+ (R00859, EC 1.8.7.1). Catalysed by sulfite reductase (ferredoxin): 100790764, SIR (547693).

Cysteine biosynthesis, serine => cysteine (module M00021, complete in this genome)
1. L-Serine => O-Acetyl-L-serine. L-Serine + Acetyl-CoA <=> O-Acetyl-L-serine + CoA (R00586, EC 2.3.1.30). Catalysed by serine O-acetyltransferase: 100775449, 100778586, 100779106, 100796461, 100806181, 100812677, 100815091, 100816378, 100820316, 547632, SAT1 (606507).
2. O-Acetyl-L-serine + Hydrogen sulfide => L-Cysteine. O-Acetyl-L-serine + Hydrogen sulfide <=> L-Cysteine + Acetate (R00897, EC 2.5.1.47). Catalysed by cysteine synthase: OAS-TL1 (100101865), OAS-TL2 (100101866), OAS-TL6 (100101867), OAS-TL4 (100101900), OAS-TL7 (100101909), 100775420, 100794958, 100799081, 100804065, 100813180, 100815330, 100818242, 547631; L-3-cyanoalanine synthase/ cysteine synthase: OAS-TL3 (100101899), 100806420.

Further reactions
- Adenylyl sulfate => 3'-Phosphoadenylyl sulfate. ATP + Adenylyl sulfate <=> ADP + 3'-Phosphoadenylyl sulfate (R00509, EC 2.7.1.25). Catalysed by adenylylsulfate kinase: 100500116, 100777457, 100786331, 100793200, 100794000, 100809609; 3'-phosphoadenosine 5'-phosphosulfate synthase: 100805275, 100817530, 547634.
- Sulfate <=> Adenylyl sulfate. ADP + Sulfate <=> Orthophosphate + Adenylyl sulfate (R00530, EC 2.7.7.5). Catalysed by sulfate adenylyltransferase (ADP) / adenylylsulfatase: 100799719.
- Adenylyl sulfate => Sulfate. Adenylyl sulfate + H2O <=> AMP + Sulfate (R00531, EC 3.6.2.1). Catalysed by sulfate adenylyltransferase (ADP) / adenylylsulfatase: 100799719.
- 3'-Phosphoadenylyl sulfate => Adenylyl sulfate. 3'-Phosphoadenylyl sulfate + H2O <=> Adenylyl sulfate + Orthophosphate (R00508, EC 3.1.3.7). Catalysed by 3'(2'), 5'-bisphosphate nucleotidase: 100306018, 100776247, 100778349, 100780695, 100796061, 100806320, 100814009; 3'(2'), 5'-bisphosphate nucleotidase / inositol polyphosphate 1-phosphatase: 100796038, 100817415.
- Sulfite => Sulfate. Sulfite + Oxygen + H2O <=> Sulfate + Hydrogen peroxide (R00533, EC 1.8.3.1). Catalysed by sulfite oxidase: 100787558, 100808993.
- O-Succinyl-L-homoserine + Hydrogen sulfide => Succinate + L-Homocysteine. O-Succinyl-L-homoserine + Hydrogen sulfide <=> L-Homocysteine + Succinate (R01288, EC 2.5.1.48). Catalysed by cystathionine gamma-synthase: CGS1 (100794584), CGS2 (548023).
- S-Sulfanylglutathione => Sulfite. S-Sulfanylglutathione + Oxygen + H2O <=> Glutathione + Sulfite (R08678, EC 1.13.11.18). Catalysed by sulfur dioxygenase: GLYII-6 (100780846), GLYII-10 (100796796).
- Methanethiol => Hydrogen sulfide. Methanethiol + Oxygen + H2O <=> Hydrogen sulfide + Formaldehyde + Hydrogen peroxide (R01851, EC 1.8.3.4). Catalysed by methanethiol oxidase: 100788278, 100794235, 100813286, 606297.
- Thiosulfate => Sulfite. Thiosulfate + Cyanide ion <=> Sulfite + Thiocyanate (R01931, EC 2.8.1.1). Catalysed by thiosulfate/3-mercaptopyruvate sulfurtransferase: 100796802, 100798053.

Modules complete in this genome
- Cysteine biosynthesis, serine => cysteine (M00021)
- Assimilatory sulfate reduction, plants, sulfate => H2S (M00987)
